Organism: Halomicrobium zhouii. Proteins placed by automatic annotation (unreviewed entries).

Sub-pathway: chorismate from D-erythrose 4-phosphate and phosphoenolpyruvate
Step 3 of 7: 3-dehydroquinate dehydratase (EC 4.2.1.10). Genes: aroD (SAMN05216559_2590, A0A1I6LF06)
  3-dehydroquinate = 3-dehydroshikimate + H2O [RHEA:21096]
Step 4 of 7: shikimate dehydrogenase (NADP(+)) (EC 1.1.1.25). Genes: aroE (SAMN05216559_2397, A0A1I6LBT8)
  shikimate + NADP(+) = 3-dehydroshikimate + NADPH + H(+) [RHEA:17737]
Step 5 of 7: shikimate kinase (EC 2.7.1.71). Genes: aroK (SAMN05216559_3175, A0A1I6LVC9)
  shikimate + ATP = 3-phosphoshikimate + ADP + H(+) [RHEA:13121]
Step 6 of 7: 3-phosphoshikimate 1-carboxyvinyltransferase (EC 2.5.1.19). Genes: aroA (SAMN05216559_2935, A0A1I6LR18)
  3-phosphoshikimate + phosphoenolpyruvate = 5-O-(1-carboxyvinyl)-3-phosphoshikimate + phosphate [RHEA:21256]
Step 7 of 7: chorismate synthase (EC 4.2.3.5). Genes: aroC (SAMN05216559_2934, A0A1I6LQT7)
  5-O-(1-carboxyvinyl)-3-phosphoshikimate = chorismate + phosphate [RHEA:21020]

Pathway: chorismate biosynthesis (metabolic intermediate biosynthesis) in Halomicrobium zhouii.
